Methionine biosynthesis in Terribacillus goriensis MP602

Genome GCF_000725365.1 (Bacilli); 6 of 10 orthologous groups present.

- ThrA, Homoserine dehydrogenase (COG0460; EC 1.1.1.3): GZ22_RS00320 (WP_084160585.1, 375 aa), GZ22_RS16695 (WP_038564942.1, 431 aa)
  (1) L-homoserine + NAD(+) = L-aspartate 4-semialdehyde + NADH + H(+). (2) L-homoserine + NADP(+) = L-aspartate 4-semialdehyde + NADPH + H(+)
- MetC, Cystathionine gamma-synthase (COG0626; EC 2.5.1.48): GZ22_RS04040 (WP_038558954.1, 366 aa), GZ22_RS04045 (WP_038558957.1, 390 aa), GZ22_RS04450 (WP_038559141.1, 378 aa), GZ22_RS07455 (WP_123921892.1, 219 aa)
  O-succinyl-L-homoserine + L-cysteine = L,L-cystathionine + succinate + H(+)
- MET2, Homoserine O-acetyltransferase (COG2021; EC 2.3.1.31): GZ22_RS16150 (WP_038564695.1, 355 aa)
  L-homoserine + acetyl-CoA = O-acetyl-L-homoserine + CoA
- MET17, O-acetylhomoserine sulfhydrylase (COG2873; EC 2.5.1.49): GZ22_RS00360 (WP_038557627.1, 431 aa), GZ22_RS16155 (WP_038564698.1, 596 aa)
  O-acetyl-L-homoserine + methanethiol = L-methionine + acetate + H(+)
- MetE, Methionine synthase II (cobalamin-independent) (COG0620; EC 2.1.1.14): GZ22_RS04050 (WP_038558960.1, 368 aa)
  5-methyltetrahydropteroyltri-L-glutamate + L-homocysteine = tetrahydropteroyltri-L-glutamate + L-methionine
- MetK, S-adenosylmethionine synthetase (COG0192; EC 2.5.1.6): GZ22_RS16925 (WP_038565068.1, 399 aa)
  L-methionine + ATP + H2O = S-adenosyl-L-methionine + phosphate + diphosphate
Not found in this genome: MetA (COG1897), MetH1 (COG0646), MetH2 (COG1410), MetK2 (COG1812)
